A KEGG organism pathway
Organism: Microbacterium paraoxydans (Prokaryotes > Bacteria > Actinomycetota > Microbacterium)
Projected from a reference pathway through KEGG orthologs, so not all of it need apply to this organism.

## Reactions
D-Arginine => D-Ornithine. D-Arginine + H2O <=> D-Ornithine + Urea (R02458, EC 3.5.3.10). Catalysed by guanidinobutyrase / D-arginase: speB (IZR02_15715).
L-Alanine <=> D-Alanine (R00401, EC 5.1.1.1). Catalysed by alanine racemase: IZR02_01580, alr (IZR02_03825), IZR02_08780, IZR02_08785.
D-Alanine => D-Alanyl-D-alanine. ATP + 2 D-Alanine <=> ADP + Orthophosphate + D-Alanyl-D-alanine (R01150, EC 6.3.2.4). Catalysed by D-alanine-D-alanine ligase: IZR02_01585, IZR02_07390.
D-Glutamine => D-Glutamate. D-Glutamine + H2O <=> D-Glutamate + Ammonia (R01579, EC 3.5.1.2). Catalysed by glutaminase: glsA (IZR02_05480); phosphoribosylformylglycinamidine synthase subunit PurQ / glutaminase: purQ (IZR02_01865).
D-Glutamate => UDP-N-acetylmuramoyl-L-alanyl-D-glutamate. ATP + UDP-N-acetylmuramoyl-L-alanine + D-Glutamate <=> ADP + Orthophosphate + UDP-N-acetylmuramoyl-L-alanyl-D-glutamate (R02783, EC 6.3.2.9). Catalysed by UDP-N-acetylmuramoylalanine--D-glutamate ligase: IZR02_10300.
N-Acetyl-D-glutamate <=> N-Acetyl-L-glutamate (R13097, EC 5.1.1.25). Catalysed by L-Ala-D/L-Glu epimerase / N-acetyl-D-glutamate racemase: IZR02_15335.
L-Glutamate <=> D-Glutamate (R00260, EC 5.1.1.3). Catalysed by glutamate racemase: IZR02_11305.
LL-2,6-Diaminoheptanedioate <=> meso-2,6-Diaminoheptanedioate (R02735, EC 5.1.1.7). Catalysed by diaminopimelate epimerase: IZR02_06970.
meso-2,6-Diaminoheptanedioate => L-Lysine. meso-2,6-Diaminoheptanedioate <=> L-Lysine + CO2 (R00451, EC 4.1.1.20). Catalysed by diaminopimelate decarboxylase: lysA (IZR02_06440).

The pathway described above: D-Amino acid metabolism - Microbacterium paraoxydans
KEGG pathway mpao00470
Class: Metabolism > Metabolism of other amino acids
